# Protein homeostasis > ubiquitin-proteasome system > 26S proteasome > 19S regulatory particle > ATPase components > regulatory component RPT3

Organism: Lotus japonicus
Source: MapMan bin assignment (PLAZA 5.0)

Genes assigned to this bin (2):
- Lj4g0016772
- Lj6g0020148

Identifier: 19.2.5.2.1.3
Parent bin: Protein homeostasis > ubiquitin-proteasome system > 26S proteasome > 19S regulatory particle > ATPase components
